L-methionine biosynthesis via salvage pathway in Thermosphaera chiliense

Class: Amino-acid biosynthesis. Proteins placed by automatic annotation (unreviewed entries).

Sub-pathway: S-methyl-5-thio-alpha-D-ribose 1-phosphate from S-methyl-5'-thioadenosine (phosphorylase route)
Step 1 of 1: S-methyl-5'-thioadenosine phosphorylase (EC 2.4.2.28). Genes: mtnP (IMZ38_02810, A0A7M1US39)
  S-methyl-5'-thioadenosine + phosphate = 5-(methylsulfanyl)-alpha-D-ribose 1-phosphate + adenine [RHEA:11852]
